AMP biosynthesis via salvage pathway in Powellomyces hirtus

Class: Purine metabolism. Proteins placed by automatic annotation (unreviewed entries).

Sub-pathway: AMP from adenine
Step 1 of 1: adenine phosphoribosyltransferase (EC 2.4.2.7). Genes: PhCBS80983_g01642 (A0A507EA48)
  AMP + diphosphate = 5-phospho-alpha-D-ribose 1-diphosphate + adenine [RHEA:16609]

Sub-pathway: AMP from adenosine
Step 1 of 1: adenosine kinase (EC 2.7.1.20). Genes: ADO1 (PhCBS80983_g04695, A0A507DYH2)
  adenosine + ATP = AMP + ADP + H(+) [RHEA:20824]
